Regulon: Prupe.1G454900 targets
Species: Prunus persica
Database: PlantRegMap
Method: promoter scan with the factor's binding motif, no further support

Genes with the motif in their promoter (354):
Prupe.1G003500, Prupe.1G004100, Prupe.1G006500, Prupe.1G018600, Prupe.1G023200, Prupe.1G024900, Prupe.1G027800, Prupe.1G031600, Prupe.1G033700, Prupe.1G035100, Prupe.1G043600, Prupe.1G049400, Prupe.1G049600, Prupe.1G068500, Prupe.1G068700, Prupe.1G082200, Prupe.1G087900, Prupe.1G091800, Prupe.1G105400, Prupe.1G105500, Prupe.1G110500, Prupe.1G116100, Prupe.1G120000, Prupe.1G120100, Prupe.1G123300,
Prupe.1G125200, Prupe.1G129100, Prupe.1G129200, Prupe.1G129700, Prupe.1G133800, Prupe.1G134700, Prupe.1G148900, Prupe.1G149000, Prupe.1G153400, Prupe.1G160000, Prupe.1G161000, Prupe.1G178500, Prupe.1G183700, Prupe.1G190500, Prupe.1G203300, Prupe.1G204500, Prupe.1G205200, Prupe.1G223200, Prupe.1G226200, Prupe.1G255000, Prupe.1G258500, Prupe.1G267300, Prupe.1G308600, Prupe.1G313400, Prupe.1G325900,
Prupe.1G334100, Prupe.1G335600, Prupe.1G346100, Prupe.1G350000, Prupe.1G352000, Prupe.1G356400, Prupe.1G361800, Prupe.1G376300, Prupe.1G390900, Prupe.1G391000, Prupe.1G397300, Prupe.1G400300, Prupe.1G408500, Prupe.1G408600, Prupe.1G409300, Prupe.1G410200, Prupe.1G414900, Prupe.1G423600, Prupe.1G428700, Prupe.1G433600, Prupe.1G439700, Prupe.1G449800, Prupe.1G458300, Prupe.1G485400, Prupe.1G485500,
Prupe.1G500000, Prupe.1G527000, Prupe.1G543600, Prupe.1G566400, Prupe.2G000100, Prupe.2G006100, Prupe.2G006300, Prupe.2G006700, Prupe.2G006900, Prupe.2G013500, Prupe.2G021700, Prupe.2G022700, Prupe.2G023200, Prupe.2G023600, Prupe.2G041700, Prupe.2G048200, Prupe.2G061500, Prupe.2G064800, Prupe.2G066800, Prupe.2G079600, Prupe.2G095600, Prupe.2G095900, Prupe.2G096000, Prupe.2G097700, Prupe.2G104800,
Prupe.2G115000, Prupe.2G128200, Prupe.2G131400, Prupe.2G131500, Prupe.2G137800, Prupe.2G137900, Prupe.2G152100, Prupe.2G157700, Prupe.2G163200, Prupe.2G165500, Prupe.2G181200, Prupe.2G187800, Prupe.2G191300, Prupe.2G210400, Prupe.2G210600, Prupe.2G217600, Prupe.2G223100, Prupe.2G226400, Prupe.2G229300, Prupe.2G246700, Prupe.2G252100, Prupe.2G264200, Prupe.2G266200, Prupe.2G269000, Prupe.2G278500,
Prupe.2G289300, Prupe.2G296600, Prupe.2G315900, Prupe.2G321600, Prupe.2G325100, Prupe.3G017900, Prupe.3G018700, Prupe.3G026100, Prupe.3G031600, Prupe.3G033300, Prupe.3G043500, Prupe.3G045500, Prupe.3G070100, Prupe.3G081500, Prupe.3G105600, Prupe.3G129900, Prupe.3G140100, Prupe.3G165500, Prupe.3G169400, Prupe.3G171100, Prupe.3G188900, Prupe.3G190300, Prupe.3G223600, Prupe.3G233700, Prupe.3G233800,
Prupe.3G246700, Prupe.3G248800, Prupe.3G257500, Prupe.3G270100, Prupe.3G295500, Prupe.3G298500, Prupe.4G003500, Prupe.4G003700, Prupe.4G005800, Prupe.4G008600, Prupe.4G023600, Prupe.4G027900, Prupe.4G031200, Prupe.4G031400, Prupe.4G032000, Prupe.4G034800, Prupe.4G034900, Prupe.4G038300, Prupe.4G056900, Prupe.4G061800, Prupe.4G065500, Prupe.4G067000, Prupe.4G067900, Prupe.4G071200, Prupe.4G077500,
Prupe.4G078900, Prupe.4G084700, Prupe.4G084800, Prupe.4G107500, Prupe.4G129100, Prupe.4G136200, Prupe.4G138400, Prupe.4G141200, Prupe.4G150900, Prupe.4G156300, Prupe.4G167800, Prupe.4G174000, Prupe.4G185400, Prupe.4G197500, Prupe.4G228900, Prupe.4G235800, Prupe.4G240700, Prupe.4G245800, Prupe.4G252000, Prupe.4G255500, Prupe.4G261800, Prupe.4G262200, Prupe.4G264600, Prupe.4G265000, Prupe.4G283100,
Prupe.4G283200, Prupe.4G288400, Prupe.5G001600, Prupe.5G018700, Prupe.5G032600, Prupe.5G059000, Prupe.5G059400, Prupe.5G069100, Prupe.5G076900, Prupe.5G085400, Prupe.5G106100, Prupe.5G115300, Prupe.5G126600, Prupe.5G127500, Prupe.5G134000, Prupe.5G136400, Prupe.5G138300, Prupe.5G144900, Prupe.5G147800, Prupe.5G153300, Prupe.5G159000, Prupe.5G159300, Prupe.5G169900, Prupe.5G173600, Prupe.5G182800,
Prupe.5G186100, Prupe.5G186200, Prupe.5G192000, Prupe.5G192100, Prupe.5G192600, Prupe.5G194100, Prupe.5G210300, Prupe.5G217600, Prupe.5G222400, Prupe.5G230300, Prupe.5G239800, Prupe.5G244200, Prupe.6G001800, Prupe.6G014000, Prupe.6G017700, Prupe.6G025900, Prupe.6G027600, Prupe.6G038900, Prupe.6G039800, Prupe.6G045400, Prupe.6G061300, Prupe.6G072100, Prupe.6G072600, Prupe.6G076300, Prupe.6G084000,
Prupe.6G084100, Prupe.6G093500, Prupe.6G102100, Prupe.6G107800, Prupe.6G111500, Prupe.6G116500, Prupe.6G119100, Prupe.6G135600, Prupe.6G195100, Prupe.6G214600, Prupe.6G216400, Prupe.6G223300, Prupe.6G240300, Prupe.6G240700, Prupe.6G244400, Prupe.6G245300, Prupe.6G251300, Prupe.6G252900, Prupe.6G259700, Prupe.6G263800, Prupe.6G279800, Prupe.6G303800, Prupe.6G324100, Prupe.6G325500, Prupe.6G340600,
Prupe.6G364800, Prupe.7G003900, Prupe.7G028400, Prupe.7G040300, Prupe.7G048500, Prupe.7G052300, Prupe.7G052400, Prupe.7G053500, Prupe.7G065100, Prupe.7G086100, Prupe.7G086200, Prupe.7G087200, Prupe.7G096500, Prupe.7G101200, Prupe.7G103800, Prupe.7G115300, Prupe.7G117200, Prupe.7G120700, Prupe.7G135100, Prupe.7G135400, Prupe.7G148300, Prupe.7G148500, Prupe.7G151900, Prupe.7G153000, Prupe.7G159900,
Prupe.7G162500, Prupe.7G164400, Prupe.7G167500, Prupe.7G176800, Prupe.7G182600, Prupe.7G194200, Prupe.7G195100, Prupe.7G195400, Prupe.7G202400, Prupe.7G219200, Prupe.7G223800, Prupe.7G223900, Prupe.7G224800, Prupe.7G234300, Prupe.7G235500, Prupe.7G238100, Prupe.7G251300, Prupe.7G268000, Prupe.7G268200, Prupe.8G010600, Prupe.8G014900, Prupe.8G025100, Prupe.8G038900, Prupe.8G064600, Prupe.8G071500,
Prupe.8G076000, Prupe.8G080300, Prupe.8G081000, Prupe.8G083000, Prupe.8G084400, Prupe.8G084500, Prupe.8G086000, Prupe.8G095300, Prupe.8G096600, Prupe.8G098800, Prupe.8G101700, Prupe.8G107900, Prupe.8G129500, Prupe.8G138300, Prupe.8G138800, Prupe.8G140200, Prupe.8G141500, Prupe.8G141800, Prupe.8G166800, Prupe.8G179400, Prupe.8G180700, Prupe.8G195600, Prupe.8G195700, Prupe.8G210200, Prupe.8G223700,
Prupe.8G231400, Prupe.8G255100, Prupe.8G267000, Prupe.I001800
